A KEGG organism pathway
Organism: Pteropus alecto (black flying fox) (Eukaryotes > Animals > Mammals > Chiroptera)
Derived from the reference map by orthology, which does not show that the pathway is active here.

Interactions and regulation (reference wiring, genes placed by orthology):
  Key: -> activation, -| inhibition, => induced expression, =| repressed expression, --- binding, -+- dissociation, ..> indirect effect, -/- lost interaction, ... state change.
  AMFR -> the complex of RPS27A/UBC/102893394 [UBB_C] + MFN1 group (MFN1, MFN2, RHOT1, RHOT2, FKBP8, TOMM70) (ubiquitination)
  SMURF2/SMURF1 -> the complex of RPS27A/UBC/102893394 [UBB_C] + MFN1 group (ubiquitination)
  TRAF2 -> the complex of RPS27A/UBC/102893394 [UBB_C] + MFN1 group (ubiquitination)
  MARCHF5 -> the complex of RPS27A/UBC/102893394 [UBB_C] + MFN1 group (ubiquitination)
  AMBRA1 -> PINK1; HUWE1
  PINK1 -> BCL2L1 (phosphorylation)
  BCL2L1 -| PGAM5
  PGAM5 -| FUNDC1 (dephosphorylation)
  FUNDC1 --- GABARAPL1 group (GABARAPL1, GABARAP, GABARAPL2, MAP1LC3C, MAP1LC3B, MAP1LC3A)
  HUWE1 -> the complex of RPS27A/UBC/102893394 [UBB_C] + MFN1 group (ubiquitination)
  the complex of PINK1 + TOMM40/TOMM40L + TOMM70 + TOMM20L/TOMM20 + TOMM7 -> SIAH1; ARIH1; BECN1/BECN2
  the complex of PINK1 + TOMM40/TOMM40L + TOMM70 + TOMM20L/TOMM20 + TOMM7 -> PRKN (phosphorylation)
  ARIH1 -> the complex of RPS27A/UBC/102893394 [UBB_C] + MFN1 group (ubiquitination)
  SIAH1 -> the complex of RPS27A/UBC/102893394 [UBB_C] + MFN1 group (ubiquitination)
  PRKN -> the complex of RPS27A/UBC/102893394 [UBB_C] + MFN1 group (ubiquitination)
  PRKN -| MFN2
  MFN2 --- OPA1
  MUL1 -> the complex of RPS27A/UBC/102893394 [UBB_C] + MFN1 group (ubiquitination)
  TBK1 -> SQSTM1; CALCOCO2; OPTN (phosphorylation)
  CALCOCO2 --- GABARAPL1 group
  SQSTM1 --- GABARAPL1 group
  OPTN --- GABARAPL1 group
  USP8 -> PRKN
  USP15 -| MFN1 group
  MFN1 group --- TAX1BP1; SQSTM1; CALCOCO2; OPTN; NBR1
  TAX1BP1 --- GABARAPL1 group
  NBR1 --- GABARAPL1 group
  USP30 -| MFN1 group
  CSNK2A1/CSNK2A2/CSNK2B -| FUNDC1 (phosphorylation)
  SRC -| FUNDC1 (phosphorylation)
  ULK1 -> FUNDC1; BNIP3; BNIP3L (phosphorylation)
  BNIP3L --- GABARAPL1 group
  BNIP3 --- GABARAPL1 group
  EIF2AK3 phosphorylates EIF2S1
  EIF2S1 -> ATF4
  ATF4 => PRKN
  HRAS group (HRAS, KRAS, NRAS, MRAS, RRAS, RRAS2) -> HIF1A (indirect effect)
  HIF1A => BNIP3; BNIP3L
  MAPK10/MAPK9/MAPK8 -> JUN (phosphorylation)
  E2F1 => BNIP3
  RELA =| BNIP3
  BCL2L13 --- GABARAPL1 group
  FKBP8 --- GABARAPL1 group
  MUL1 --- GABARAPL1 group
  SAMM50 --- GABARAPL1 group
  PHB2 --- GABARAPL1 group
  NLRX1 --- GABARAPL1 group
  MTX1/MTX2/MTX3 --- GABARAPL1 group
  FOXO3 -> CITED2
  CITED2 =| BNIP3L
  SP1 => BNIP3L
  TP53 => BNIP3L
  RABGEF1 -> RAB5A/RAB5B/RAB5C
  the complex of MON1B/MON1A + CCZ1 -> RAB7A/RAB7B
  PRKN -> MITF; TFEB; TFE3 (indirect effect)
  FIS1 -> TBC1D15/TBC1D17
  TBC1D15/TBC1D17 -> RAB7A/RAB7B

Genes:
  HRAS (102896270): GTPase HRas isoform X3 [K02833]
  RPS27A (102888155): ubiquitin-40S ribosomal protein S27a [K02977]
  CSNK2A1 (102883511): casein kinase II subunit alpha [K03097; EC 2.7.11.1]
  CSNK2A2 (102893812): casein kinase II subunit alpha' [K03097; EC 2.7.11.1]
  CSNK2B (102884366): casein kinase II subunit beta [K03115]
  TRAF2 (102889343): TNF receptor-associated factor 2 isoform X1 [K03173; EC 2.3.2.27]
  EIF2S1 (102884507): eukaryotic translation initiation factor 2 subunit 1 [K03237]
  ATF4 (102896553): cyclic AMP-dependent transcription factor ATF-4 [K04374]
  MAPK10 (102885064): mitogen-activated protein kinase 10 isoform X5 [K04440; EC 2.7.11.24]
  MAPK9 (102890689): mitogen-activated protein kinase 9 isoform X1 [K04440; EC 2.7.11.24]
  MAPK8 (102892777): mitogen-activated protein kinase 8 isoform X1 [K04440; EC 2.7.11.24]
  JUN (102896121): transcription factor AP-1 [K04448]
  TP53 (102889604): cellular tumor antigen p53 [K04451]
  SIAH1 (102879482): E3 ubiquitin-protein ligase SIAH1 isoform X1 [K04506; EC 2.3.2.27]
  PRKN (102888747): E3 ubiquitin-protein ligase parkin [K04556; EC 2.3.2.31]
  BCL2L1 (102887704): bcl-2-like protein 1 [K04570]
  SMURF2 (102895237): E3 ubiquitin-protein ligase SMURF2 isoform X1 [K04678; EC 2.3.2.26]
  SMURF1 (102898300): E3 ubiquitin-protein ligase SMURF1 isoform X1 [K04678; EC 2.3.2.26]
  SP1 (102894100): transcription factor Sp1 isoform X1 [K04684]
  RELA (102878395): transcription factor p65 [K04735]
  TBK1 (102878859): serine/threonine-protein kinase TBK1 isoform X1 [K05410; EC 2.7.11.10]
  PINK1 (102889368): serine/threonine-protein kinase PINK1, mitochondrial [K05688; EC 2.7.11.1]
  SRC (102891249): proto-oncogene tyrosine-protein kinase Src [K05704; EC 2.7.10.2]
  MFN2 (102881288): mitofusin 2 [K06030; EC 3.6.5.-]
  SAMM50 (102881475): outer membrane protein insertion porin family [K07277]
  KRAS (102895590): GTPase KRas isoform X1 [K07827]
  NRAS (102885950): GTPase NRas isoform X2 [K07828]
  RRAS (102881941): ras-related protein R-Ras [K07829]
  RRAS2 (102881508): ras-related protein R-Ras2 [K07830]
  MRAS (102879891): ras-related protein M-Ras [K07831]
  RHOT1 (102885965): mitochondrial Rho GTPase 1 isoform X1 [K07870; EC 3.6.5.-]
  RHOT2 (102895929): mitochondrial Rho GTPase 2 isoform X3 [K07871; EC 3.6.5.-]
  RAB5A (102896851): ras-related protein Rab-5A [K07887]
  RAB5B (102894382): ras-related protein Rab-5B [K07888]
  RAB5C (102885637): ras-related protein Rab-5C [K07889]
  RAB7A (102898488): ras-related protein Rab-7a [K07897; EC 3.6.5.2]
  RAB7B (102890609): ras-related protein Rab-7b [K07898]
  HIF1A (102897284): hypoxia-inducible factor 1-alpha [K08268]
  BECN1 (102877943): beclin-1 isoform X2 [K08334]
  BECN2 (102878296): beclin-2 [K08334]
  GABARAPL1 (102878715): gamma-aminobutyric acid receptor-associated protein-like 1 isoform X2 [K08341]
  GABARAP (102880702): gamma-aminobutyric acid receptor-associated protein [K08341]
  GABARAPL2 (102895647): gamma-aminobutyric acid receptor-associated protein-like 2 [K08341]
  102893394: ubiquitin [K08770]
  UBC (102894892): ubiquitin B/C [K08770]
  EIF2AK3 (102894246): eukaryotic translation initiation factor 2-alpha kinase 3 isoform X1 [K08860; EC 2.7.11.1]
  TFE3 (102885286): transcription factor E3 isoform X1 [K09105]
  FOXO3 (102890472): forkhead box protein O3 [K09408]
  MITF (102899015): microphthalmia-associated transcription factor isoform X1 [K09455]
  FKBP8 (102882762): peptidyl-prolyl cis-trans isomerase FKBP8 isoform X1 [K09574; EC 5.2.1.8]
  MAP1LC3C (102878545): LOW QUALITY PROTEIN: microtubule-associated proteins 1A/1B light chain 3C [K10435]
  MAP1LC3B (102882289): microtubule-associated proteins 1A/1B light chain 3B [K10435]
  MAP1LC3A (102898470): microtubule-associated proteins 1A/1B light chain 3A [K10435]
  HUWE1 (102882507): E3 ubiquitin-protein ligase HUWE1 [K10592; EC 2.3.2.26]
  AMFR (102885237): E3 ubiquitin-protein ligase AMFR [K10636; EC 2.3.2.36]
  MARCHF5 (102878467): LOW QUALITY PROTEIN: E3 ubiquitin-protein ligase MARCH5 [K10660; EC 2.3.2.27]
  TOMM40 (102889318): mitochondrial import receptor subunit TOM40 [K11518]
  TOMM40L (102894378): mitochondrial import receptor subunit TOM40 [K11518]
  USP8 (102885118): ubiquitin carboxyl-terminal hydrolase 8 isoform X1 [K11839; EC 3.4.19.12]
  USP30 (102888199): ubiquitin carboxyl-terminal hydrolase 30 isoform X1 [K11851; EC 3.4.19.12]
  ARIH1 (102898538): LOW QUALITY PROTEIN: E3 ubiquitin-protein ligase ARIH1 [K11968; EC 2.3.2.31]
  NLRX1 (102894899): NLR family member X1 isoform X1 [K12653]
  VCP (102890980): transitional endoplasmic reticulum ATPase [K13525]
  SQSTM1 (102891735): LOW QUALITY PROTEIN: sequestosome-1 [K14381]
  BNIP3 (102887920): BCL2/adenovirus E1B 19 kDa protein-interacting protein 3 [K15464]
  BNIP3L (102883071): BCL2/adenovirus E1B 19 kDa protein-interacting protein 3-like [K15465]
  BCL2L13 (102887123): Bcl-2-like protein 13 [K15485]
  TFEB (102883367): LOW QUALITY PROTEIN: transcription factor EB [K15590]
  PGAM5 (102891041): serine/threonine-protein phosphatase PGAM5, mitochondrial isoform X1 [K15637; EC 3.1.3.16]
  MUL1 (102892722): mitochondrial ubiquitin ligase activator of NFKB 1 [K15688; EC 2.3.2.27]
  OPA1 (102890381): LOW QUALITY PROTEIN: dynamin-like 120 kDa protein, mitochondrial [K17079; EC 3.6.5.5]
  PHB2 (102896360): prohibitin-2 [K17081]
  E2F1 (102895276): transcription factor E2F1 [K17454]
  TOMM70 (102891948): mitochondrial import receptor subunit TOM70 [K17768]
  TOMM20L (102888029): mitochondrial import receptor subunit TOM20 [K17770]
  TOMM20 (102888445): mitochondrial import receptor subunit TOM20 [K17770]
  TOMM7 (102896014): mitochondrial import receptor subunit TOM7 [K17771]
  MTX1 (102890027): metaxin [K17776]
  MTX2 (102891165): metaxin [K17776]
  MTX3 (102898010): metaxin [K17776]
  ATG9A (102879978): autophagy-related protein 9 [K17907]
  ATG9B (102891317): autophagy-related protein 9 [K17907]
  FIS1 (102878095): mitochondrial fission 1 protein [K17969]
  AMBRA1 (102896507): activating molecule in BECN1-regulated autophagy protein 1 isoform X1 [K17985]
  FUNDC1 (102880026): FUN14 domain-containing protein 1 [K17986]
  NBR1 (102895717): next to BRCA1 gene 1 protein [K17987]
  TBC1D17 (102897631): TBC1 domain family member 17 [K19945]
  OPTN (102896340): optineurin [K19946]
  RABGEF1 (102883240): Rab5 GDP/GTP exchange factor [K20131]
  TBC1D15 (102891093): TBC1 domain family member 15 [K20168]
  MON1B (102886150): vacuolar fusion protein MON1 [K20195]
  MON1A (102896859): vacuolar fusion protein MON1 [K20195]
  USP15 (102897140): ubiquitin carboxyl-terminal hydrolase 15 isoform X1 [K21343; EC 3.4.19.12]
  TAX1BP1 (102883910): Tax1-binding protein 1 [K21347]
  CALCOCO2 (102879552): calcium-binding and coiled-coil domain-containing protein 2 isoform X1 [K21348]
  MFN1 (102890157): mitofusin 1 [K21356; EC 3.6.5.-]
  ULK1 (102893241): serine/threonine-protein kinase ULK1 [K21357; EC 2.7.11.1]
  CITED2 (102884597): Cbp/p300-interacting transactivator 2 [K21361]
  CCZ1 (102879218): vacuolar fusion protein CCZ1, animal type [K27045]

The pathway described above: Mitophagy - animal - Pteropus alecto (black flying fox)
KEGG pathway pale04137
Class: Cellular Processes > Transport and catabolism
